Phytohormone action > strigolactone > perception and signal transduction > receptor protein (D14)
Cardamine hirsuta, MapMan bin assignment (PLAZA 5.0)

Identifier: 11.9.2.1
Parent bin: Phytohormone action > strigolactone > perception and signal transduction

Genes assigned to this bin (1):
- CARHR078130
